# Phytohormone action > signalling peptides > NCRP (non-cysteine-rich-peptide) category > PNP-peptide activity

Organism: Acer truncatum
Source: MapMan bin assignment (PLAZA 5.0)

Phytohormone action > signalling peptides > NCRP (non-cysteine-rich-peptide) category > PNP-peptide activity > PNP precursor polypeptide (8):
Atru.chr7.2396, Atru.chr7.2362, Atru.chr7.2395, Atru.chr7.2363, Atru.chr7.509, Atru.chr3.1929, Atru.chr7.2276, Atru.chr7.1248

Phytohormone action > signalling peptides > NCRP (non-cysteine-rich-peptide) category > PNP-peptide activity > PNP peptide receptor (PNP-R) (2):
- Atru.chr1.269
- Atru.chr11.62

Identifier: 11.10.1.12
Parent bin: Phytohormone action > signalling peptides > NCRP (non-cysteine-rich-peptide) category
Child terms with annotated genes: Phytohormone action > signalling peptides > NCRP (non-cysteine-rich-peptide) category > PNP-peptide activity > PNP precursor polypeptide (8); Phytohormone action > signalling peptides > NCRP (non-cysteine-rich-peptide) category > PNP-peptide activity > PNP peptide receptor (PNP-R) (2)
